IMP biosynthesis via de novo pathway in Naganishia liquefaciens

Class: Purine metabolism. Proteins placed by automatic annotation (unreviewed entries).

Sub-pathway: 5-amino-1-(5-phospho-D-ribosyl)imidazole from N(2)-formyl-N(1)-(5-phospho-D-ribosyl)glycinamide
Step 1 of 2: phosphoribosylformylglycinamidine synthase (EC 6.3.5.3). Genes: NliqN6_1215 (A0A8H3TQ03)
  N(2)-formyl-N(1)-(5-phospho-beta-D-ribosyl)glycinamide + L-glutamine + ATP + H2O = 2-formamido-N(1)-(5-O-phospho-beta-D-ribosyl)acetamidine + L-glutamate + ADP + phosphate + H(+) [RHEA:17129]
Step 2 of 2: phosphoribosylformylglycinamidine cyclo-ligase (EC 6.3.3.1); phosphoribosylamine--glycine ligase (EC 6.3.4.13). Genes: NliqN6_3472 (A0A8H3YEX3)
  2-formamido-N(1)-(5-O-phospho-beta-D-ribosyl)acetamidine + ATP = 5-amino-1-(5-phospho-beta-D-ribosyl)imidazole + ADP + phosphate + H(+) [RHEA:23032]
  5-phospho-beta-D-ribosylamine + glycine + ATP = N(1)-(5-phospho-beta-D-ribosyl)glycinamide + ADP + phosphate + H(+) [RHEA:17453]

Sub-pathway: 5-amino-1-(5-phospho-D-ribosyl)imidazole-4-carboxylate from 5-amino-1-(5-phospho-D-ribosyl)imidazole (carboxylase route)
Step 1 of 1: phosphoribosylaminoimidazole carboxylase (EC 4.1.1.21). Genes: NliqN6_3041 (A0A8H3TTA9)
  5-amino-1-(5-phospho-D-ribosyl)imidazole-4-carboxylate + H(+) = 5-amino-1-(5-phospho-beta-D-ribosyl)imidazole + CO2 [RHEA:10792]

Sub-pathway: 5-amino-1-(5-phospho-D-ribosyl)imidazole-4-carboxamide from 5-amino-1-(5-phospho-D-ribosyl)imidazole-4-carboxylate
Step 2 of 2: adenylosuccinate lyase (EC 4.3.2.2). Genes: NliqN6_2980 (A0A8H3TT14)
  (2S)-2-[5-amino-1-(5-phospho-beta-D-ribosyl)imidazole-4-carboxamido]succinate = 5-amino-1-(5-phospho-beta-D-ribosyl)imidazole-4-carboxamide + fumarate [RHEA:23920]
  N(6)-(1,2-dicarboxyethyl)-AMP = fumarate + AMP [RHEA:16853]

Sub-pathway: IMP from 5-formamido-1-(5-phospho-D-ribosyl)imidazole-4-carboxamide
Step 1 of 1: IMP cyclohydrolase (EC 3.5.4.10); phosphoribosylaminoimidazolecarboxamide formyltransferase (EC 2.1.2.3). Genes: NliqN6_5735 (A0A8H3YHG5)
  IMP + H2O = 5-formamido-1-(5-phospho-D-ribosyl)imidazole-4-carboxamide [RHEA:18445]
  (6R)-10-formyltetrahydrofolate + 5-amino-1-(5-phospho-beta-D-ribosyl)imidazole-4-carboxamide = 5-formamido-1-(5-phospho-D-ribosyl)imidazole-4-carboxamide + (6S)-5,6,7,8-tetrahydrofolate [RHEA:22192]

Sub-pathway: N(1)-(5-phospho-D-ribosyl)glycinamide from 5-phospho-alpha-D-ribose 1-diphosphate
Step 1 of 2: amidophosphoribosyltransferase (EC 2.4.2.14). Genes: NliqN6_2040 (A0A8H3TRM9)
  5-phospho-beta-D-ribosylamine + L-glutamate + diphosphate = 5-phospho-alpha-D-ribose 1-diphosphate + L-glutamine + H2O [RHEA:14905]

Not placed at a step:
Other members. Genes: NliqN6_1728 (A0A8H3TQX6)
